Organism: Vanilla planifolia
Source: MapMan bin assignment (PLAZA 5.0)

Component PSF1 (1):
HPP92_025406

Component PSF2 (1):
HPP92_027375

Component PSF3 (2):
HPP92_000355, HPP92_000422

Component SLD5 (3):
HPP92_026067, HPP92_026068, HPP92_027744

MapMan bin: Cell cycle organisation > DNA replication > initiation > GINS DNA replication fork maintenance complex
Identifier: 13.2.2.5
Parent bin: Cell cycle organisation > DNA replication > initiation
Child terms with annotated genes: Cell cycle organisation > DNA replication > initiation > GINS DNA replication fork maintenance complex > component PSF1 (1); Cell cycle organisation > DNA replication > initiation > GINS DNA replication fork maintenance complex > component PSF2 (1); Cell cycle organisation > DNA replication > initiation > GINS DNA replication fork maintenance complex > component PSF3 (2); Cell cycle organisation > DNA replication > initiation > GINS DNA replication fork maintenance complex > component SLD5 (3)
